D-alanine biosynthesis in Billgrantia montanilacus

Class: Amino-acid biosynthesis. Proteins placed by automatic annotation (unreviewed entries).

Sub-pathway: D-alanine from L-alanine
Step 1 of 1: alanine racemase (EC 5.1.1.1). Genes: alr (DU505_01430, A0A368U5N0)
  L-alanine = D-alanine [RHEA:20249]
